Clusters of the STRING functional association network
Organism: Dictyostelium discoideum
Each line gives the genes, then the name.

DDB0188932, DDB0219463, DDB0205868, DDB0201842, DDB0167619, aoxA -> Oxidoreductase activity, acting on diphenols and related substances as donors, and FNIP Repeat
DDB_G0277323, DDB_G0290621, DDB0187188, DDB0187122, DDB_G0268876 -> Filamin/ABP280 repeat-like, and FNIP Repeat
DDB_G0293610, DDB0215922, DDB0187533, DDB0185729, DDB_G0283707, DDB0204262, Fam63B, DDB0218202, mcee, DDB0202803, Fam63A, cnrI, DDB0216575, DDB0189329, DDB0167139 -> Mixed, incl. Peptidyl-lysine monomethylation, and MINDY deubiquitinase
DDB0215922, DDB0187533, Fam63B, mcee, DDB0202803, Fam63A, cnrI, DDB0216575, DDB0189329, DDB0167139 -> Rubisco LSMT, substrate-binding domain superfamily, and MINDY deubiquitinase
DDB0187533, Fam63B, mcee, DDB0202803, DDB0216575 -> Mixed, incl. B12 binding domain, and MINDY deubiquitinase
DDB_G0293610, DDB0185729, DDB_G0283707, DDB0204262, DDB0218202 -> Cobalamin adenosyltransferase, and LMBR1-like membrane protein
tmem184F, DDB0192057, DDB0219846, DDB0184407, DDB0192225, DDB0184068, DDB0188271, DDB0218865, DDB0218750, DDB0218701, DDB0218695, DDB0218671, DDB0218420, shkD, DDB0218278, DDB0218205, DDB_G0277521, DDB0203505, DDB0217737, DDB0217505, DDB0217111, DDB0216986, DDB_G0271452, DDB0190863, DDB0216702, DDB0216664, DDB0216647, DDB0201672, DDB0189982, DDB0216604, DDB0216597, mcfX, mgm101, if1 -> Reverse transcriptase (RNA-dependent DNA polymerase), and Nucleoid
DDB0192057, DDB0219846, DDB0184407, DDB0192225, DDB0184068, DDB0218865, DDB0218750, DDB0218701, DDB0218695, DDB0218671, DDB0218278, DDB0218205, DDB_G0277521, DDB0203505, DDB0217737, DDB0217505, DDB0216986, DDB_G0271452, DDB0216702, DDB0216664, DDB0216647, DDB0201672, DDB0189982, DDB0216604, DDB0216597 -> Reverse transcriptase (RNA-dependent DNA polymerase)
DDB0192057, DDB0184407, DDB0192225, DDB0184068, DDB0218695, DDB0218671, DDB0218278, DDB0218205, DDB_G0277521, DDB0203505, DDB0217737, DDB0217505, DDB0216986, DDB_G0271452, DDB0216702, DDB0216664, DDB0201672, DDB0189982 -> Reverse transcriptase (RNA-dependent DNA polymerase)
DDB0184407, DDB0218695, DDB0218671, DDB0218278, DDB_G0277521, DDB0203505, DDB0217737, DDB0189982 -> Endonuclease/exonuclease/phosphatase superfamily, and Reverse transcriptase (RNA-dependent DNA polymerase)
DDB0192225, DDB0184068, DDB0218205, DDB_G0271452, DDB0216702, DDB0216664 -> Reverse transcriptase (RNA-dependent DNA polymerase)
DDB0219846, DDB0218865, DDB0218750, DDB0218701, DDB0216647, DDB0216604, DDB0216597 -> Reverse transcriptase (RNA-dependent DNA polymerase)
tmem184F, DDB0188271, DDB0218420, shkD, DDB0217111 -> Mixed, incl. ShkD/ShkE, SH2 domain, and Organic solute transporter Ostalpha
DDB0219858, DDB0219819, DDB0184076, DDB_G0290989, DDB0219621, DDB0219431, DDB0219424, DDB0186185, DDB0216408, DDB0220651, DDB_G0281815, sgt, DDB0205972, DDB0220595, DDB0220593, DDB0217846, DDB0203230, DDB0203231, DDB0217144, DDB0168199, DDB0216980, DDB0216955, DDB0190877, cnrC, DDB_G0270564, DDB_G0274693, DDB0168917, DDB_G0274267, DDB_G0272348, arsA -> Mixed, incl. Zinc finger, PHD-finger, and Post-translational protein targeting to endoplasmic reticulum membrane
DDB0219858, DDB0219819, DDB0184076, DDB_G0290989, DDB0219621, DDB0219424, DDB0186185, DDB0216408, DDB0220651, DDB_G0281815, sgt, DDB0205972, DDB0220595, DDB0220593, DDB0168199, DDB0216980, DDB0216955, DDB0190877, cnrC, DDB_G0270564, DDB_G0274693, DDB0168917, DDB_G0274267, DDB_G0272348, arsA -> Mixed, incl. Zinc finger, PHD-finger, and Post-translational protein targeting to endoplasmic reticulum membrane
DDB0219858, DDB0219819, DDB0184076, DDB_G0290989, DDB0219424, DDB_G0281815, sgt, DDB0168199, DDB0216955, DDB0190877, cnrC, DDB_G0270564, DDB_G0274693, DDB0168917, DDB_G0274267, DDB_G0272348, arsA -> Mixed, incl. Post-translational protein targeting to endoplasmic reticulum membrane, and Sulfotransferase
DDB0219819, DDB0219424, DDB_G0281815, sgt, DDB0168199, DDB0216955, DDB0190877, DDB_G0274693, DDB0168917, DDB_G0274267, DDB_G0272348, arsA -> Mixed, incl. Post-translational protein targeting to endoplasmic reticulum membrane, and Carnosine N-methyltransferase
DDB0219819, DDB_G0281815, sgt, DDB0190877, DDB_G0274267, arsA -> TRC complex, and Protein insertion into ER membrane
ponE, abcB2, abcB1, abcA9, DDB0184181, abcC7, abcG16, abcC3, abcC14, yme2, abcC5, abcC9, abcC8, DDB_G0283915, abcH4, abcA10, abcB6, dhkD, abcG24, abcG5, abcC12, abcC13, abcC15, abcC2, abcA11, abcA4, abcG17-1, abcA8, abcG22, abcB7, abcG11, abcG1, abcG23, DDB0189785, abcG15, gtaC, aco, abcG8, abcF3, abcC10, abcA1, abcH.1, abcG21, abcG19, abcG9, abcG4, abcC6, abcC1, abcA7, abcA6, abcA5, abcA2, abcB3, tagA -> ABC transporter-like, ATP-binding domain
ponE, abcB2, abcB1, abcA9, abcC7, abcC3, abcC14, abcC5, abcC9, abcC8, DDB_G0283915, abcH4, abcA10, abcB6, abcG24, abcG5, abcC12, abcC13, abcC15, abcC2, abcA11, abcA4, abcA8, abcG22, abcB7, abcG11, abcG1, abcG23, DDB0189785, abcG15, gtaC, aco, abcG8, abcF3, abcC10, abcA1, abcH.1, abcG21, abcG19, abcG4, abcC6, abcC1, abcA7, abcA6, abcA5, abcA2, abcB3, tagA -> ABC-type transporter activity, and MacB, ATP-binding domain
abcB2, abcA9, abcC7, abcC3, abcC14, abcC5, abcC9, abcC8, abcH4, abcA10, abcB6, abcG5, abcC12, abcC13, abcC15, abcC2, abcA11, abcA4, abcG22, abcB7, abcG11, abcG1, abcG15, abcG8, abcF3, abcC10, abcA1, abcG21, abcG19, abcG4, abcC6, abcC1, abcA7, abcA6, abcA5, abcA2, abcB3, tagA -> ABC-type transporter activity
abcC7, abcC3, abcC14, abcC5, abcC9, abcG5, abcC12, abcC13, abcC15, abcC2, abcG22, abcG11, abcG1, abcG15, abcG8, abcF3, abcC10, abcG21, abcG19, abcG4, abcC6, abcC1, abcA5 -> ABC transporter C family, six-transmembrane helical domain 1, and ABC transporter family G domain
abcC14, abcC9, abcC13, abcC15, abcG15, abcC10, abcG19, abcC6 -> ABC transporter C family, six-transmembrane helical domain 1, and ABC-transporter N-terminal
abcC3, abcC2, abcG22, abcG1, abcG8, abcG4, abcC1 -> Ciprofloxacin ADME, and ABC transporter C family, six-transmembrane helical domain 2
abcB2, abcA9, abcC8, abcH4, abcA10, abcB6, abcA11, abcA4, abcB7, abcA1, abcA7, abcA6, abcA2, abcB3, tagA -> ABC transporter A, and Atorvastatin ADME
abcA9, abcA10, abcB6, abcA11, abcA4, abcB7, abcA1, abcA7, abcA6, tagA -> ABC transporter A, and Prednisone ADME
abcA9, abcB6, abcA11, abcA1, abcA7 -> ABC transporter A
ponE, abcG24, abcA8, abcG23, gtaC, abcH.1 -> Mixed, incl. MacB, ATP-binding domain, and Ciprofloxacin ADME
DDB0184181, abcG16, yme2, dhkD, abcG17-1, abcG9 -> ATP-binding cassette transporter, PDR-like subfamily G, domain 1, and GMC oxidoreductase
porA, DDB0192177, DDB0192078, DDB0219503, DDB0219478, DDB0188339, DDB0187627, DDB0185955, DDB0185644, MaoD, DDB0204088, DDB0215229, DDB0206433, DDB0206422, DDB0205745, DDB0205338, DDB0217859, DDB0217100, tubC, DDB0190895, DDB0190773, abcG14, dhkE, DDB0189978, DDB0189717, DDB0189346, DDB_G0276279, spc97, spc98 -> Mixed, incl. Pentatricopeptide repeat, and Gamma-tubulin complex
porA, DDB0192177, DDB0219478, DDB0187627, DDB0185644, DDB0205745, DDB0205338, DDB0217859, DDB0217100, tubC, DDB0190895, DDB0189978, DDB0189346, DDB_G0276279, spc97, spc98 -> Mixed, incl. Pentatricopeptide repeat, and Gamma-tubulin complex
DDB0192177, DDB0219478, DDB0187627, DDB0205745, DDB0205338, DDB0217859, DDB0217100, tubC, spc97, spc98 -> Pentatricopeptide repeat, and Gamma-tubulin complex
DDB0205745, DDB0205338, tubC, spc97, spc98 -> Gamma-tubulin complex, and PPR repeat
DDB_G0295681, calB, gapA, tupA, calA, mhcA, mlcE, mlcR, myoA, mlkA, myoB, myoD, myoC, mhkA, cbpA, hspC, myoH, myoJ, fhkA, DDB0192033, nfx1, mlcB, DDB_G0289563, ctxA, rgaA, DDB0187205, flpA, DDB0186704, fkbp3, fkbp4, DDB0185700, cbp12, cbpB, cbpD1, fkbp2, DDB0218211, DDB0206195, DDB_G0278469, fkbp6, ctxB, fkbp1, fslJ-1, DDB0168086, DDB_G0269864, mtpn, vwkA, DDB_G0276809, mlcD, myoG, cbpI, cbpD2, iplA, myoM, myoI, numA -> Mixed, incl. Myosin, and FKBP-type peptidyl-prolyl cis-trans isomerase
DDB_G0295681, calB, gapA, tupA, calA, mhcA, mlcE, mlcR, myoA, mlkA, myoB, myoD, myoC, mhkA, cbpA, hspC, myoH, myoJ, fhkA, nfx1, mlcB, DDB_G0289563, ctxA, rgaA, flpA, DDB0186704, fkbp3, fkbp4, DDB0185700, cbp12, cbpB, cbpD1, fkbp2, DDB0218211, DDB_G0278469, fkbp6, ctxB, fkbp1, DDB0168086, DDB_G0269864, mtpn, vwkA, DDB_G0276809, mlcD, cbpI, cbpD2, iplA, myoI, numA -> Mixed, incl. Myosin, and FKBP-type peptidyl-prolyl cis-trans isomerase
DDB0192078, DDB0219503, DDB0188339, DDB0185955, MaoD, DDB0204088, DDB0215229, DDB0206433, DDB0206422, DDB0190773, abcG14, dhkE, DDB0189717 -> Mixed, incl. Amine oxidase, and cheY-homologous receiver domain
DDB0192078, DDB0188339, MaoD, DDB0204088, DDB0206433, DDB0206422 -> Amine oxidase, and PAC motif
calB, gapA, calA, mhcA, mlcE, mlcR, myoA, mlkA, myoB, myoD, myoC, mhkA, hspC, myoH, myoJ, fhkA, mlcB, DDB_G0289563, ctxA, rgaA, cbpD1, DDB0218211, ctxB, DDB_G0269864, mtpn, vwkA, mlcD, iplA, myoI, numA -> Myosin, and Calmodulin binding
DDB_G0302588, dagA, DDB0219833, DDB0219491, DDB0188573, DDB0188529, DDB0219411, DDB_G0288509, DDB_G0288507, DDB_G0288503, DDB0219297, DDB0187571, DDB0187090, DDB0186744, DDB0186586, DDB0186573, DDB0218721, DDB0186255, DDB0185675, DDB0218529, AhhA, DDB0204646, DDB0206388, DDB_G0280097, DDB0205928, DDB0205927, DDB0205926, DDB0218194, DDB0218193, DDB0205771, DDB0205464, DDB0217923, DDB0217790, DDB0202521, DDB0202554, DDB_G0273707, DDB0217089, DDB0217012, DDB0206567, DDB0216880, DDB0216878, DDB0216873, DDB0216748, mgp2, DDB0201917, mgp3, DDB_G0269096, DDB_G0269040, DDB0202201, gacO, DDB0167241, DDB0167550, DDB0202532, psiL, DDB0169056 -> Mixed, incl. EGF-like domain, and N-acetyltransferase
DDB_G0302588, DDB0219833, DDB0219491, DDB0188573, DDB0188529, DDB0219411, DDB_G0288509, DDB_G0288507, DDB_G0288503, DDB0219297, DDB0187571, DDB0187090, DDB0186744, DDB0186586, DDB0186573, DDB0218721, DDB0186255, DDB0185675, DDB0218529, DDB0206388, DDB_G0280097, DDB0205928, DDB0205927, DDB0205926, DDB0218194, DDB0218193, DDB0205464, DDB0217923, DDB0202521, DDB0202554, DDB_G0273707, DDB0217089, DDB0217012, DDB0206567, DDB0216880, DDB0216878, DDB0216873, DDB0216748, mgp2, DDB0201917, mgp3, DDB_G0269096, DDB_G0269040, DDB0202201, gacO, DDB0167241, DDB0167550, DDB0202532, psiL, DDB0169056 -> EGF-like domain, and N-acetyltransferase
